Coenzyme A biosynthesis in Desulfomicrobium norvegicum

Class: Cofactor biosynthesis. Proteins placed by automatic annotation (unreviewed entries).

Sub-pathway: CoA from (R)-pantothenate
Step 1 of 5: pantothenate kinase (EC 2.7.1.33). Genes: coaX (SAMN05421830_102259, A0A8G2F6N4)
  (R)-pantothenate + ATP = (R)-4'-phosphopantothenate + ADP + H(+) [RHEA:16373]
Step 3 of 5: phosphopantothenoylcysteine decarboxylase (EC 4.1.1.36); phosphopantothenate--cysteine ligase (CTP) (EC 6.3.2.5). Genes: coaBC (SAMN05421830_10278, A0A8G2F6H5)
  N-[(R)-4-phosphopantothenoyl]-L-cysteine + H(+) = (R)-4'-phosphopantetheine + CO2 [RHEA:16793]
  (R)-4'-phosphopantothenate + L-cysteine + CTP = N-[(R)-4-phosphopantothenoyl]-L-cysteine + CMP + diphosphate + H(+) [RHEA:19397]
Step 4 of 5: pantetheine-phosphate adenylyltransferase (EC 2.7.7.3). Genes: coaD (SAMN05421830_106140, A0A8G2C3A0)
  (R)-4'-phosphopantetheine + ATP + H(+) = 3'-dephospho-CoA + diphosphate [RHEA:19801]
Step 5 of 5: dephospho-CoA kinase (EC 2.7.1.24). Genes: coaE (SAMN05421830_10452, A0A8G2F441)
  3'-dephospho-CoA + ATP = ADP + CoA + H(+) [RHEA:18245]
